Regulon: LOC106297594 targets
Species: Brassica oleracea
Database: PlantRegMap

Genes with the motif in their promoter (1103):
atp8, LOC106292199, LOC106292214, LOC106292228, LOC106292275, LOC106292366, LOC106292376, LOC106292438, LOC106292443, LOC106292545, LOC106292554, LOC106292581, LOC106292591, LOC106292614, LOC106292625, LOC106292663, LOC106292688, LOC106292756, LOC106292762, LOC106292858, LOC106292869, LOC106292873, LOC106292919, LOC106293029, LOC106293043,
LOC106293327, LOC106293330, LOC106293495, LOC106293502, LOC106293522, LOC106293547, LOC106293624, LOC106293696, LOC106293723, LOC106293786, LOC106293808, LOC106293877, LOC106293910, LOC106293917, LOC106293941, LOC106294060, LOC106294090, LOC106294136, LOC106294184, LOC106294254, LOC106294304, LOC106294314, LOC106294385, LOC106294386, LOC106294393,
LOC106294493, LOC106294570, LOC106294596, LOC106294668, LOC106294677, LOC106294748, LOC106294757, LOC106294780, LOC106294809, LOC106294821, LOC106294831, LOC106294845, LOC106294955, LOC106294986, LOC106295021, LOC106295083, LOC106295195, LOC106295197, LOC106295234, LOC106295244, LOC106295311, LOC106295347, LOC106295437, LOC106295489, LOC106295493,
LOC106295583, LOC106295586, LOC106295649, LOC106295663, LOC106295870, LOC106295906, LOC106295924, LOC106295959, LOC106295971, LOC106296001, LOC106296003, LOC106296016, LOC106296046, LOC106296051, LOC106296076, LOC106296094, LOC106296113, LOC106296181, LOC106296296, LOC106296307, LOC106296333, LOC106296411, LOC106296420, LOC106296425, LOC106296468,
LOC106296510, LOC106296527, LOC106296594, LOC106296688, LOC106296692, LOC106296744, LOC106296850, LOC106296858, LOC106296863, LOC106296908, LOC106296925, LOC106296931, LOC106296969, LOC106296975, LOC106297028, LOC106297145, LOC106297170, LOC106297218, LOC106297231, LOC106297331, LOC106297351, LOC106297356, LOC106297450, LOC106297465, LOC106297469,
LOC106297506, LOC106297524, LOC106297529, LOC106297593, LOC106297700, LOC106297867, LOC106297900, LOC106298041, LOC106298053, LOC106298085, LOC106298123, LOC106298173, LOC106298248, LOC106298254, LOC106298263, LOC106298323, LOC106298352, LOC106298415, LOC106298452, LOC106298491, LOC106298690, LOC106298761, LOC106298903, LOC106298966, LOC106298973,
LOC106298996, LOC106299163, LOC106299166, LOC106299175, LOC106299345, LOC106299357, LOC106299379, LOC106299405, LOC106299474, LOC106299505, LOC106299755, LOC106299784, LOC106299786, LOC106299843, LOC106299890, LOC106299891, LOC106299904, LOC106299931, LOC106299998, LOC106300202, LOC106300264, LOC106300294, LOC106300391, LOC106300510, LOC106300528,
LOC106300540, LOC106300608, LOC106300628, LOC106300667, LOC106300673, LOC106300694, LOC106300695, LOC106300797, LOC106300879, LOC106300954, LOC106300990, LOC106301058, LOC106301063, LOC106301101, LOC106301217, LOC106301231, LOC106301250, LOC106301335, LOC106301413, LOC106301444, LOC106301534, LOC106301591, LOC106301623, LOC106301654, LOC106301676,
LOC106301731, LOC106301735, LOC106301846, LOC106301857, LOC106301911, LOC106301914, LOC106301965, LOC106301971, LOC106302040, LOC106302055, LOC106302056, LOC106302069, LOC106302182, LOC106302273, LOC106302292, LOC106302359, LOC106302362, LOC106302453, LOC106302537, LOC106302679, LOC106302702, LOC106302710, LOC106302748, LOC106302767, LOC106302811,
LOC106302837, LOC106302890, LOC106302924, LOC106302991, LOC106303031, LOC106303075, LOC106303115, LOC106303177, LOC106303210, LOC106303409, LOC106303423, LOC106303451, LOC106303465, LOC106303507, LOC106303531, LOC106303696, LOC106303713, LOC106303737, LOC106303738, LOC106303739, LOC106303759, LOC106303766, LOC106303798, LOC106303809, LOC106303851,
LOC106303890, LOC106303892, LOC106303969, LOC106303980, LOC106304004, LOC106304150, LOC106304169, LOC106304193, LOC106304233, LOC106304447, LOC106304462, LOC106304545, LOC106304659, LOC106304673, LOC106304676, LOC106304861, LOC106304881, LOC106304951, LOC106304970, LOC106305021, LOC106305053, LOC106305114, LOC106305137, LOC106305199, LOC106305201,
LOC106305244, LOC106305253, LOC106305352, LOC106305385, LOC106305486, LOC106305487, LOC106305679, LOC106305710, LOC106305719, LOC106305739, LOC106305740, LOC106305769, LOC106305803, LOC106305844, LOC106305857, LOC106305859, LOC106305887, LOC106305889, LOC106305937, LOC106306024, LOC106306155, LOC106306192, LOC106306195, LOC106306312, LOC106306359,
LOC106306455, LOC106306480, LOC106306567, LOC106306572, LOC106306691, LOC106306835, LOC106306846, LOC106306876, LOC106306923, LOC106306947, LOC106306948, LOC106306953, LOC106306969, LOC106307129, LOC106307142, LOC106307177, LOC106307183, LOC106307189, LOC106307221, LOC106307224, LOC106307266, LOC106307377, LOC106307432, LOC106307440, LOC106307463,
LOC106307491, LOC106307503, LOC106307513, LOC106307556, LOC106307569, LOC106307579, LOC106307582, LOC106307653, LOC106307662, LOC106307748, LOC106307847, LOC106307863, LOC106307865, LOC106307870, LOC106307915, LOC106307957, LOC106308076, LOC106308148, LOC106308150, LOC106308170, LOC106308216, LOC106308224, LOC106308236, LOC106308261, LOC106308265,
LOC106308276, LOC106308348, LOC106308360, LOC106308435, LOC106308446, LOC106308513, LOC106308570, LOC106308615, LOC106308621, LOC106308628, LOC106308656, LOC106308666, LOC106308674, LOC106308708, LOC106308772, LOC106308802, LOC106308834, LOC106308896, LOC106309089, LOC106309161, LOC106309196, LOC106309416, LOC106309427, LOC106309530, LOC106309593,
LOC106309661, LOC106309668, LOC106309823, LOC106309880, LOC106309899, LOC106309959, LOC106309971, LOC106310017, LOC106310048, LOC106310073, LOC106310117, LOC106310166, LOC106310176, LOC106310217, LOC106310295, LOC106310357, LOC106310364, LOC106310457, LOC106310488, LOC106310573, LOC106310574, LOC106310576, LOC106310647, LOC106310650, LOC106310654,
LOC106310705, LOC106310840, LOC106310850, LOC106310927, LOC106310936, LOC106310963, LOC106310969, LOC106311002, LOC106311076, LOC106311146, LOC106311212, LOC106311360, LOC106311388, LOC106311510, LOC106311533, LOC106311581, LOC106311587, LOC106311629, LOC106311698, LOC106311822, LOC106311858, LOC106311899, LOC106311906, LOC106311933, LOC106311979,
LOC106311982, LOC106312026, LOC106312095, LOC106312142, LOC106312145, LOC106312191, LOC106312194, LOC106312210, LOC106312215, LOC106312220, LOC106312262, LOC106312263, LOC106312285, LOC106312300, LOC106312404, LOC106312430, LOC106312438, LOC106312472, LOC106312476, LOC106312477, LOC106312493, LOC106312581, LOC106312601, LOC106312678, LOC106312693,
LOC106312716, LOC106312782, LOC106312891, LOC106312909, LOC106312951, LOC106312959, LOC106312984, LOC106313076, LOC106313117, LOC106313153, LOC106313211, LOC106313292, LOC106313305, LOC106313344, LOC106313456, LOC106313480, LOC106313594, LOC106313658, LOC106313798, LOC106313799, LOC106313809, LOC106313887, LOC106313925, LOC106313941, LOC106313975,
LOC106314012, LOC106314108, LOC106314111, LOC106314196, LOC106314267, LOC106314338, LOC106314357, LOC106314397, LOC106314398, LOC106314422, LOC106314431, LOC106314513, LOC106314604, LOC106314621, LOC106314625, LOC106314748, LOC106314843, LOC106315000, LOC106315020, LOC106315053, LOC106315066, LOC106315306, LOC106315307, LOC106315318, LOC106315638,
LOC106315729, LOC106315794, LOC106315926, LOC106315983, LOC106316057, LOC106316067, LOC106316139, LOC106316228, LOC106316245, LOC106316277, LOC106316453, LOC106316463, LOC106316481, LOC106316564, LOC106316565, LOC106316628, LOC106316634, LOC106316661, LOC106316738, LOC106316763, LOC106316767, LOC106316768, LOC106316786, LOC106316887, LOC106317110,
LOC106317129, LOC106317133, LOC106317209, LOC106317210, LOC106317213, LOC106317278, LOC106317310, LOC106317556, LOC106317559, LOC106317632, LOC106317634, LOC106317779, LOC106317834, LOC106317853, LOC106317870, LOC106317873, LOC106317875, LOC106317898, LOC106317907, LOC106317923, LOC106317924, LOC106317975, LOC106318013, LOC106318016, LOC106318100,
LOC106318136, LOC106318228, LOC106318231, LOC106318289, LOC106318335, LOC106318396, LOC106318433, LOC106318460, LOC106318475, LOC106318529, LOC106318537, LOC106318599, LOC106318653, LOC106318688, LOC106318739, LOC106318809, LOC106318831, LOC106318853, LOC106318867, LOC106318929, LOC106318936, LOC106318962, LOC106318998, LOC106319005, LOC106319015,
LOC106319022, LOC106319046, LOC106319058, LOC106319108, LOC106319248, LOC106319323, LOC106319367, LOC106319443, LOC106319552, LOC106319815, LOC106319816, LOC106319829, LOC106319876, LOC106319976, LOC106320151, LOC106320163, LOC106320183, LOC106320273, LOC106320294, LOC106320357, LOC106320359, LOC106320372, LOC106320392, LOC106320402, LOC106320411,
LOC106320445, LOC106320446, LOC106320540, LOC106320650, LOC106320841, LOC106320851, LOC106320922, LOC106320939, LOC106320975, LOC106321236, LOC106321248, LOC106321272, LOC106321301, LOC106321303, LOC106321337, LOC106321601, LOC106321794, LOC106321926, LOC106321961, LOC106322008, LOC106322088, LOC106322251, LOC106322451, LOC106322461, LOC106322504,
LOC106322741, LOC106322771, LOC106322810, LOC106322811, LOC106322837, LOC106322921, LOC106322925, LOC106323047, LOC106323052, LOC106323055, LOC106323070, LOC106323134, LOC106323199, LOC106323358, LOC106323371, LOC106323399, LOC106323424, LOC106323440, LOC106323491, LOC106323573, LOC106323578, LOC106323681, LOC106323755, LOC106323790, LOC106323833,
LOC106323848, LOC106323912, LOC106323919, LOC106323978, LOC106324018, LOC106324054, LOC106324098, LOC106324123, LOC106324158, LOC106324198, LOC106324234, LOC106324246, LOC106324262, LOC106324292, LOC106324337, LOC106324448, LOC106324470, LOC106324479, LOC106324533, LOC106324550, LOC106324557, LOC106324571, LOC106324622, LOC106324664, LOC106324668,
LOC106324727, LOC106324766, LOC106324960, LOC106324975, LOC106325120, LOC106325128, LOC106325133, LOC106325178, LOC106325183, LOC106325220, LOC106325231, LOC106325317, LOC106325330, LOC106325532, LOC106325573, LOC106325598, LOC106325606, LOC106325643, LOC106325645, LOC106325756, LOC106325761, LOC106325789, LOC106325835, LOC106325883, LOC106325902,
LOC106326017, LOC106326057, LOC106326078, LOC106326422, LOC106326457, LOC106326470, LOC106326546, LOC106326580, LOC106326774, LOC106326775, LOC106326825, LOC106326908, LOC106327005, LOC106327128, LOC106327294, LOC106327302, LOC106327328, LOC106327350, LOC106327352, LOC106327392, LOC106327523, LOC106327548, LOC106327575, LOC106327583, LOC106327601,
LOC106327618, LOC106327697, LOC106327790, LOC106327884, LOC106327927, LOC106327946, LOC106327973, LOC106327989, LOC106327991, LOC106327998, LOC106328135, LOC106328136, LOC106328178, LOC106328179, LOC106328182, LOC106328198, LOC106328226, LOC106328365, LOC106328445, LOC106328486, LOC106328580, LOC106328632, LOC106328704, LOC106328736, LOC106328751,
LOC106328768, LOC106328910, LOC106329002, LOC106329007, LOC106329033, LOC106329068, LOC106329136, LOC106329302, LOC106329324, LOC106329330, LOC106329403, LOC106329404, LOC106329452, LOC106329623, LOC106329638, LOC106329662, LOC106329702, LOC106329738, LOC106329752, LOC106329810, LOC106329936, LOC106329946, LOC106329978, LOC106330121, LOC106330142,
LOC106330188, LOC106330199, LOC106330226, LOC106330258, LOC106330406, LOC106330568, LOC106330571, LOC106330593, LOC106330637, LOC106330728, LOC106330733, LOC106330856, LOC106330878, LOC106330973, LOC106330974, LOC106331047, LOC106331082, LOC106331083, LOC106331152, LOC106331200, LOC106331229, LOC106331261, LOC106331352, LOC106331388, LOC106331414,
LOC106331430, LOC106331551, LOC106331593, LOC106331621, LOC106331650, LOC106331700, LOC106331734, LOC106331736, LOC106331738, LOC106331747, LOC106331750, LOC106331780, LOC106331792, LOC106331843, LOC106331877, LOC106331961, LOC106331966, LOC106332056, LOC106332093, LOC106332174, LOC106332180, LOC106332331, LOC106332415, LOC106332436, LOC106332469,
LOC106332555, LOC106332600, LOC106332736, LOC106332849, LOC106332963, LOC106333002, LOC106333057, LOC106333159, LOC106333285, LOC106333339, LOC106333413, LOC106333418, LOC106333447, LOC106333488, LOC106333511, LOC106333519, LOC106333540, LOC106333629, LOC106333666, LOC106333678, LOC106333730, LOC106333806, LOC106333822, LOC106333854, LOC106333864,
LOC106333912, LOC106333941, LOC106334033, LOC106334124, LOC106334132, LOC106334178, LOC106334191, LOC106334260, LOC106334270, LOC106334282, LOC106334304, LOC106334349, LOC106334461, LOC106334503, LOC106334557, LOC106334575, LOC106334588, LOC106334598, LOC106334601, LOC106334691, LOC106334721, LOC106334773, LOC106334793, LOC106334800, LOC106334844,
LOC106334883, LOC106334902, LOC106334903, LOC106334989, LOC106335082, LOC106335087, LOC106335117, LOC106335146, LOC106335282, LOC106335353, LOC106335382, LOC106335425, LOC106335445, LOC106335486, LOC106335614, LOC106335653, LOC106335660, LOC106335802, LOC106335834, LOC106335879, LOC106335880, LOC106336036, LOC106336081, LOC106336087, LOC106336153,
LOC106336163, LOC106336267, LOC106336273, LOC106336277, LOC106336394, LOC106336449, LOC106336485, LOC106336489, LOC106336495, LOC106336720, LOC106336757, LOC106336942, LOC106336970, LOC106336973, LOC106336984, LOC106337001, LOC106337028, LOC106337040, LOC106337078, LOC106337115, LOC106337128, LOC106337181, LOC106337193, LOC106337199, LOC106337236,
LOC106337272, LOC106337287, LOC106337396, LOC106337431, LOC106337445, LOC106337508, LOC106337684, LOC106337708, LOC106337710, LOC106337970, LOC106338009, LOC106338096, LOC106338097, LOC106338283, LOC106338340, LOC106338345, LOC106338398, LOC106338481, LOC106338504, LOC106338547, LOC106338551, LOC106338582, LOC106338618, LOC106338630, LOC106338642,
LOC106338846, LOC106338848, LOC106338884, LOC106338889, LOC106338943, LOC106339097, LOC106339211, LOC106339212, LOC106339255, LOC106339328, LOC106339376, LOC106339406, LOC106339435, LOC106339439, LOC106339445, LOC106339452, LOC106339499, LOC106339520, LOC106339535, LOC106339661, LOC106339677, LOC106339737, LOC106339807, LOC106339818, LOC106339930,
LOC106339976, LOC106339988, LOC106340001, LOC106340103, LOC106340160, LOC106340268, LOC106340301, LOC106340338, LOC106340454, LOC106340455, LOC106340557, LOC106340701, LOC106340738, LOC106340784, LOC106341009, LOC106341096, LOC106341129, LOC106341171, LOC106341183, LOC106341202, LOC106341219, LOC106341230, LOC106341334, LOC106341355, LOC106341380,
LOC106341466, LOC106341517, LOC106341597, LOC106341598, LOC106341601, LOC106341768, LOC106341779, LOC106341795, LOC106341833, LOC106341877, LOC106341891, LOC106341934, LOC106342024, LOC106342111, LOC106342172, LOC106342173, LOC106342216, LOC106342223, LOC106342236, LOC106342254, LOC106342279, LOC106342317, LOC106342381, LOC106342397, LOC106342406,
LOC106342471, LOC106342505, LOC106342528, LOC106342551, LOC106342650, LOC106342655, LOC106342702, LOC106342738, LOC106342758, LOC106342832, LOC106342857, LOC106342880, LOC106342889, LOC106342981, LOC106343038, LOC106343120, LOC106343125, LOC106343128, LOC106343200, LOC106343211, LOC106343316, LOC106343330, LOC106343374, LOC106343483, LOC106343561,
LOC106343606, LOC106343707, LOC106343728, LOC106343747, LOC106343757, LOC106343760, LOC106343770, LOC106343806, LOC106343848, LOC106343949, LOC106343957, LOC106343987, LOC106344015, LOC106344055, LOC106344064, LOC106344226, LOC106344277, LOC106344278, LOC106344372, LOC106344379, LOC106344403, LOC106344419, LOC106344427, LOC106344491, LOC106344523,
LOC106344524, LOC106344642, LOC106344682, LOC106344712, LOC106344734, LOC106344769, LOC106344788, LOC106344840, LOC106344913, LOC106345011, LOC106345052, LOC106345057, rpl2, rrn5, TRNAA-UGC, TRNAE-CUC, TRNAL-CAA, TRNAL-CAG, TRNAM-CAU, TRNAN-GUU, TRNAR-ACG, TRNAS-UGA, TRNAT-CGU, TRNAV-AAC, TRNAV-CAC,
TRNAV-UAC, TRNAW-CCA, TRNAY-GUA
